Pathway: Pyrimidine metabolism - Rubrobacter tropicus
KEGG pathway rub00240
Organism: Rubrobacter tropicus (Prokaryotes > Bacteria > Actinomycetota > Rubrobacter)
Projected from a reference pathway through KEGG orthologs, so not all of it need apply to this organism.
Class: Metabolism > Nucleotide metabolism

[Pyrimidine ribonucleotide biosynthesis, UMP => UDP/UTP,CDP/CTP (module M00052, complete in this genome)]
1) UMP <=> UDP. ATP + UMP <=> ADP + UDP (R00158, EC 2.7.4.22). Catalysed by uridylate kinase: GBA63_10200.
2) UDP <=> UTP. ATP + UDP <=> ADP + UTP (R00156, EC 2.7.4.6). Catalysed by nucleoside-diphosphate kinase: GBA63_11025.
3) UTP => CTP. ATP + UTP + Ammonia <=> ADP + Orthophosphate + CTP (R00571, EC 6.3.4.2). Catalysed by CTP synthase: GBA63_10430. Alternatively: ATP + UTP + L-Glutamine + H2O <=> ADP + Orthophosphate + CTP + L-Glutamate (R00573, EC 6.3.4.2). Catalysed by CTP synthase: GBA63_10430.
4) CTP <=> CDP. ATP + CDP <=> ADP + CTP (R00570, EC 2.7.4.6). Catalysed by nucleoside-diphosphate kinase: GBA63_11025.

[De novo pyrimidine biosynthesis, glutamine (+ PRPP) => UMP (module M00051, partly present)]
1) L-Glutamine => Carbamoyl phosphate. 2 ATP + L-Glutamine + HCO3- + H2O <=> 2 ADP + Orthophosphate + L-Glutamate + Carbamoyl phosphate (R00575, EC 6.3.5.5). Catalysed by carbamoyl-phosphate synthase large subunit: carB (GBA63_10645); carbamoyl-phosphate synthase small subunit: carA (GBA63_10650).
2) Carbamoyl phosphate => N-Carbamoyl-L-aspartate. Carbamoyl phosphate + L-Aspartate <=> Orthophosphate + N-Carbamoyl-L-aspartate (R01397, EC 2.1.3.2). Catalysed by aspartate carbamoyltransferase catalytic subunit: GBA63_10660.
3) N-Carbamoyl-L-aspartate <=> (S)-Dihydroorotate. (S)-Dihydroorotate + H2O <=> N-Carbamoyl-L-aspartate (R01993, EC 3.5.2.3). Catalysed by dihydroorotase: GBA63_10655.
4) (S)-Dihydroorotate <=> Orotate. (S)-Dihydroorotate + NAD+ <=> Orotate + H+ + NADH (R01869, EC 1.3.1.14). Catalysed by dihydroorotate dehydrogenase electron transfer subunit: GBA63_10640; dihydroorotate dehydrogenase (NAD+) catalytic subunit: GBA63_10635.
5) Orotate + 5-Phospho-alpha-D-ribose 1-diphosphate <=> Orotidine 5'-phosphate. Orotidine 5'-phosphate + Diphosphate <=> Orotate + 5-Phospho-alpha-D-ribose 1-diphosphate (R01870, EC 2.4.2.10). Catalysed by orotate phosphoribosyltransferase: pyrE (GBA63_05300).
6) Orotidine 5'-phosphate => UMP. Orotidine 5'-phosphate <=> UMP + CO2 (R00965, EC 4.1.1.23). Catalysed by orotidine-5'-phosphate decarboxylase: pyrF (GBA63_05310).

[Pyrimidine deoxyribonucleotide biosynthesis, UDP => dTTP (module M00938, partly present)]
1) UDP => dUDP. dUDP + Thioredoxin disulfide + H2O <=> Thioredoxin + UDP (R02018, EC 1.17.4.1). Catalysed by ribonucleoside-diphosphate reductase alpha chain: GBA63_16070, GBA63_22605.
2) dUDP <=> dUTP. ATP + dUDP <=> ADP + dUTP (R02331, EC 2.7.4.6). Catalysed by nucleoside-diphosphate kinase: GBA63_11025.
3) dUTP => dUMP. dUTP + H2O <=> dUMP + Diphosphate (R02100, EC 3.6.1.23). Catalysed by dUTP diphosphatase: GBA63_03220.
4) dUMP => dTMP. 5,10-Methylenetetrahydrofolate + dUMP + NADPH + H+ <=> Tetrahydrofolate + dTMP + NADP+ (R06613, EC 2.1.1.148). Catalysed by thymidylate synthase (FAD): thyX (GBA63_03200).
5) dTMP => dTDP. ATP + dTMP <=> ADP + dTDP (R02094, EC 2.7.4.9). Catalysed by dTMP kinase: tmk (GBA63_12490).
6) dTDP <=> dTTP. ATP + dTDP <=> ADP + dTTP (R02093, EC 2.7.4.6). Catalysed by nucleoside-diphosphate kinase: GBA63_11025.

[Pyrimidine degradation, uracil => beta-alanine, thymine => 3-aminoisobutanoate (module M00046, partly present)]
1) Uracil <=> 5,6-Dihydrouracil. Reaction R00978 or R00977. No gene is listed for this step.
2) 5,6-Dihydrouracil <=> 3-Ureidopropionate. 5,6-Dihydrouracil + H2O <=> 3-Ureidopropionate (R02269, EC 3.5.2.2). Catalysed by dihydropyrimidinase: hydA (GBA63_00510).
3) 3-Ureidopropionate => beta-Alanine. 3-Ureidopropionate + H2O <=> beta-Alanine + CO2 + Ammonia (R00905, EC 3.5.1.6). Catalysed by beta-ureidopropionase / N-carbamoyl-L-amino-acid hydrolase: GBA63_00520, GBA63_07215, GBA63_17605.
4) New starting compound: Thymine <=> (R)-5,6-Dihydrothymine. Reaction R01415 or R11026. No gene is listed for this step.
5) (R)-5,6-Dihydrothymine <=> (R)-3-Ureidoisobutyrate. (R)-5,6-Dihydrothymine + H2O <=> (R)-3-Ureidoisobutyrate (R03055, EC 3.5.2.2). Catalysed by dihydropyrimidinase: hydA.
6) (R)-3-Ureidoisobutyrate => (R)-3-Amino-2-methylpropanoate. (R)-3-Ureidoisobutyrate + H2O <=> (R)-3-Amino-2-methylpropanoate + CO2 + Ammonia (R04666, EC 3.5.1.6). Catalysed by beta-ureidopropionase / N-carbamoyl-L-amino-acid hydrolase: GBA63_00520, GBA63_07215, GBA63_17605.

[Deoxyribonucleotide biosynthesis, ADP/GDP/CDP/UDP => dATP/dGTP/dCTP/dUTP (module M00053, partly present)]
1) ADP => dADP. dADP + Thioredoxin disulfide + H2O <=> Thioredoxin + ADP (R02017, EC 1.17.4.1). Catalysed by ribonucleoside-diphosphate reductase alpha chain: GBA63_16070, GBA63_22605.
2) dADP => dATP. ATP + dADP <=> ADP + dATP (R01137, EC 2.7.4.6). Catalysed by nucleoside-diphosphate kinase: GBA63_11025.
3) New starting compound: GDP => dGDP. dGDP + Thioredoxin disulfide + H2O <=> GDP + Thioredoxin (R02019, EC 1.17.4.1). Catalysed by ribonucleoside-diphosphate reductase alpha chain: GBA63_16070, GBA63_22605.
4) dGDP => dGTP. ATP + dGDP <=> ADP + dGTP (R01857, EC 2.7.4.6). Catalysed by nucleoside-diphosphate kinase: GBA63_11025.
5) New starting compound: CDP => dCDP. dCDP + Thioredoxin disulfide + H2O <=> Thioredoxin + CDP (R02024, EC 1.17.4.1). Catalysed by ribonucleoside-diphosphate reductase alpha chain: GBA63_16070, GBA63_22605.
6) dCDP <=> dCTP. ATP + dCDP <=> ADP + dCTP (R02326, EC 2.7.4.6). Catalysed by nucleoside-diphosphate kinase: GBA63_11025.
7) New starting compound: UDP => dUDP. Reaction R02018 (GBA63_16070, GBA63_22605), as in step 1 of module M00938.
8) dUDP <=> dUTP. Reaction R02331 (GBA63_11025), as in step 2 of module M00938.

[Further reactions]
- Uracil => UMP. UMP + Diphosphate <=> Uracil + 5-Phospho-alpha-D-ribose 1-diphosphate (R00966, EC 2.4.2.9). Catalysed by uracil phosphoribosyltransferase: GBA63_11625; pyrimidine operon attenuation protein / uracil phosphoribosyltransferase: pyrR (GBA63_10665).
- UMP => Uridine. UMP + H2O <=> Uridine + Orthophosphate (R00963, EC 3.1.3.5). Catalysed by 5'-nucleotidase: GBA63_17815, GBA63_17855; 5'/3'-nucleotidase: surE (GBA63_05250).
- dUMP => dUDP. ATP + dUMP <=> ADP + dUDP (R02098, EC 2.7.4.9). Catalysed by dTMP kinase: tmk.
- dUMP => Deoxyuridine. dUMP + H2O <=> Deoxyuridine + Orthophosphate (R02102, EC 3.1.3.5). Catalysed by 5'-nucleotidase: GBA63_17815, GBA63_17855; 5'/3'-nucleotidase: surE.
- Deoxyuridine => dUMP. ATP + Deoxyuridine <=> ADP + dUMP (R02099, EC 2.7.1.21). Catalysed by thymidine kinase: GBA63_15580.
- Deoxyuridine <=> Uracil. Deoxyuridine + Orthophosphate <=> Uracil + 2-Deoxy-D-ribose 1-phosphate (R02484, EC 2.4.2.4). Catalysed by thymidine phosphorylase: GBA63_15415.
- dTMP => Thymidine. dTMP + H2O <=> Thymidine + Orthophosphate (R01569, EC 3.1.3.5). Catalysed by 5'-nucleotidase: GBA63_17815, GBA63_17855; 5'/3'-nucleotidase: surE.
- Thymidine => dTMP. ATP + Thymidine <=> ADP + dTMP (R01567, EC 2.7.1.21). Catalysed by thymidine kinase: GBA63_15580.
- Thymidine <=> Thymine + 2-Deoxy-D-ribose 1-phosphate. Thymidine + Orthophosphate <=> Thymine + 2-Deoxy-D-ribose 1-phosphate (R01570, EC 2.4.2.4). Catalysed by thymidine phosphorylase: GBA63_15415.
- dTTP => dTMP. dTTP + H2O <=> dTMP + Diphosphate (R11323, EC 3.6.1.-). Catalysed by nucleoside triphosphate pyrophosphatase: GBA63_11020.
- UTP => UMP. UTP + H2O <=> UMP + Diphosphate (R00662, EC 3.6.1.-). Catalysed by nucleoside triphosphate pyrophosphatase: GBA63_11020.
- CTP => CMP. CTP + H2O <=> CMP + Diphosphate (R00515, EC 3.6.1.-). Catalysed by nucleoside triphosphate pyrophosphatase: GBA63_11020.
- Cytosine => Uracil. Cytosine + H2O <=> Uracil + Ammonia (R00974, EC 3.5.4.1). Catalysed by cytosine/creatinine deaminase: codA (GBA63_00500).
- CMP => Cytidine. CMP + H2O <=> Cytidine + Orthophosphate (R00511, EC 3.1.3.5). Catalysed by 5'-nucleotidase: GBA63_17815, GBA63_17855; 5'/3'-nucleotidase: surE.
- CMP <=> CDP. ATP + CMP <=> ADP + CDP (R00512, EC 2.7.4.25). Catalysed by CMP/dCMP kinase: cmk (GBA63_10395).
- dCMP => dUMP. dCMP + H2O <=> dUMP + Ammonia (R01663, EC 3.5.4.12). Catalysed by dCMP deaminase: GBA63_11620.
- dCMP => Deoxycytidine. dCMP + H2O <=> Deoxycytidine + Orthophosphate (R01664, EC 3.1.3.5). Catalysed by 5'-nucleotidase: GBA63_17815, GBA63_17855; 5'/3'-nucleotidase: surE.
- dCMP <=> dCDP. ATP + dCMP <=> ADP + dCDP (R01665, EC 2.7.4.25). Catalysed by CMP/dCMP kinase: cmk.
- 2'-Deoxy-5-hydroxymethylcytidine-5'-diphosphate => 2'-Deoxy-5-hydroxymethylcytidine-5'-triphosphate. 2'-Deoxy-5-hydroxymethylcytidine-5'-diphosphate + ATP <=> 2'-Deoxy-5-hydroxymethylcytidine-5'-triphosphate + ADP (R00139, EC 2.7.4.6). Catalysed by nucleoside-diphosphate kinase: GBA63_11025.
- Deoxycytidine => Deoxyuridine. Deoxycytidine + H2O <=> Deoxyuridine + Ammonia (R02485, EC 3.5.4.5). Catalysed by cytidine deaminase: GBA63_10870.
- Cytidine => Uridine. Cytidine + H2O <=> Uridine + Ammonia (R01878, EC 3.5.4.5). Catalysed by cytidine deaminase: GBA63_10870.
- 5-Methylcytosine => Thymine. 5-Methylcytosine + H2O <=> Thymine + Ammonia (R01411, EC 3.5.4.1). Catalysed by cytosine/creatinine deaminase: codA.
- 2',3'-Cyclic UMP => 3'-UMP. 2',3'-Cyclic UMP + H2O <=> 3'-UMP (R03538, EC 3.1.4.16). Catalysed by 2',3'-cyclic-nucleotide 2'-phosphodiesterase: GBA63_06230.
- 3'-UMP => Uridine. 3'-UMP + H2O <=> Uridine + Orthophosphate (R01877, EC 3.1.3.6). Catalysed by 5'/3'-nucleotidase: surE.
- 2',3'-Cyclic CMP => 3'-CMP. 2',3'-Cyclic CMP + H2O <=> 3'-CMP (R03929, EC 3.1.4.16). Catalysed by 2',3'-cyclic-nucleotide 2'-phosphodiesterase: GBA63_06230.
- 3'-CMP => Cytidine. 3'-CMP + H2O <=> Cytidine + Orthophosphate (R02370, EC 3.1.3.6). Catalysed by 5'/3'-nucleotidase: surE.

[Compounds on the reference map, across all species]
UDP; DNA; RNA; CMP; CTP; L-Glutamine; UTP; Urea; beta-Alanine; UMP; Uracil; CDP; 5-Phospho-alpha-D-ribose 1-diphosphate; Carbamoyl phosphate; Thymine; Thymidine; 3-Oxopropanoate; dCMP; Orotate; Uridine; (S)-Dihydroorotate; dTDP; dTMP; dUMP; Cytosine; Malonate; 5,6-Dihydrouracil; N-Carbamoyl-L-aspartate; dCTP; dTTP; dUTP; Cytidine; Deoxyuridine; 2-Deoxy-D-ribose 1-phosphate; dCDP; Barbiturate; Deoxycytidine; 3',5'-Cyclic CMP; 3-Hydroxypropanoate; Orotidine 5'-phosphate; Pseudouridine 5'-phosphate; (R)-3-Amino-2-methylpropanoate; dUDP; 3'-UMP; Carbamate; Pseudouridine; Methylmalonate; 2',3'-Cyclic CMP; 2',3'-Cyclic UMP; 5-Methylcytosine; 3-Ureidopropionate; 5-Hydroxymethyldeoxycytidylate; 5-Methylbarbiturate; 3'-CMP; P1,P4-Bis(5'-uridyl) tetraphosphate; 2'-Deoxy-5-hydroxymethylcytidine-5'-diphosphate; 2'-Deoxy-5-hydroxymethylcytidine-5'-triphosphate; 3-Oxo-3-ureidopropanoate; (Z)-3-Ureidoacrylate peracid; (Z)-3-Peroxyaminoacrylate; Aminoacrylate; Ureidoacrylate; 3-Oxo-3-ureidoisobutyrate; (R)-5,6-Dihydrothymine; (R)-3-Ureidoisobutyrate; 3',5'-Cyclic UMP

[Modules complete in this genome]
- Pyrimidine ribonucleotide biosynthesis, UMP => UDP/UTP,CDP/CTP (M00052)

[Related pathways]
- Pentose phosphate pathway; Arginine biosynthesis; Alanine, aspartate and glutamate metabolism; Valine, leucine and isoleucine degradation; beta-Alanine metabolism
